Tricarboxylic acid cycle in Aythya fuligula

Class: Carbohydrate metabolism. Proteins placed by automatic annotation (unreviewed entries).

Sub-pathway: isocitrate from oxaloacetate
Step 1 of 2: citrate synthase (unknown stereospecificity) (EC 2.3.3.16); citrate (Si)-synthase (EC 2.3.3.1). Genes: CS (A0A6J3EFQ8)
  oxaloacetate + acetyl-CoA + H2O = citrate + CoA + H(+) [RHEA:16845]
Step 2 of 2: aconitate hydratase (EC 4.2.1.3). Genes: ACO2 (A0A6J3D7Z5)
  citrate = D-threo-isocitrate [RHEA:10336]

Sub-pathway: succinate from succinyl-CoA (ligase route)
Step 1 of 1: succinate--CoA ligase (ADP-forming) (EC 6.2.1.5). Genes: SUCLA2 (A0A6J3DQM1)
  succinate + ATP + CoA = succinyl-CoA + ADP + phosphate [RHEA:17661]
Step 1 of 1: succinate--CoA ligase (ADP-forming) (EC 6.2.1.5); succinate--CoA ligase (GDP-forming) (EC 6.2.1.4). Genes: SUCLG1 (A0A6J3CZN4)
  succinate + ATP + CoA = succinyl-CoA + ADP + phosphate [RHEA:17661]
  GTP + succinate + CoA = succinyl-CoA + GDP + phosphate [RHEA:22120]
Step 1 of 1: succinate--CoA ligase (GDP-forming) (EC 6.2.1.4). Genes: SUCLG2 (A0A6J3DKG0)
  GTP + succinate + CoA = succinyl-CoA + GDP + phosphate [RHEA:22120]

Sub-pathway: fumarate from succinate (eukaryal route)
Step 1 of 1: succinate dehydrogenase (EC 1.3.5.1). Genes: SDHA (A0A6J3CLP3)
  a quinone + succinate = fumarate + a quinol [RHEA:40523]
  (R)-malate + a quinone = enol-oxaloacetate + a quinol [RHEA:79827]
  (S)-malate + a quinone = enol-oxaloacetate + a quinol [RHEA:79831]
  a ubiquinone + succinate = a ubiquinol + fumarate [RHEA:13713]
Step 1 of 1: succinate dehydrogenase (EC 1.3.5.1). Genes: SDHB (A0A6J3E1F9)
  a quinone + succinate = fumarate + a quinol [RHEA:40523]
  (S)-malate + a quinone = enol-oxaloacetate + a quinol [RHEA:79831]
  (R)-malate + a quinone = enol-oxaloacetate + a quinol [RHEA:79827]

Sub-pathway: (S)-malate from fumarate
Step 1 of 1: fumarate hydratase (EC 4.2.1.2). Genes: FH (A0A6J3CJH5)
  (S)-malate = fumarate + H2O [RHEA:12460]
